One subsystem of EMBL GEMs Sphingomonas pituitosa NBRC 102491, a genome-scale metabolic model of Sphingomonas pituitosa NBRC 102491: 7 reactions and 5 genes.
The model file names no subsystems; reactions are grouped by the subsystem or pathway that their identifiers have in BiGG, VMH, KEGG or MetaCyc, so a group may be only a fragment of its pathway.

1. Dihydroxy acid dehydratase  2 3 dihydroxy 3 methylpentanoate
   (R)-2,3-Dihydroxy-3-methylpentanoate => H2O + R 2 Oxo 3 methylpentanoate  (cytosol)
   Genes: WP_066727008.1

2. Isoleucine dehydrogenase, EC 1.4.1.20, 1.4.1.9
   H2O + L-Isoleucine + NAD+ <=> H+ + NADH + Ammonium + R 2 Oxo 3 methylpentanoate  (cytosol)
   Genes: WP_066718614.1

3. Histidinol phosphate transaminase, EC 2.6.1.9
   L-Glutamate + 3-(Imidazol-4-yl)-2-oxopropyl phosphate => 2-Oxoglutarate + H+ + L-Histidinol phosphate  (cytosol)
   Genes: WP_066727054.1

4. Ornithine carbamoyltransferase, EC 2.1.3.3
   Carbamoyl phosphate + L Ornithine <=> L-Citrulline + H+ + Phosphate  (cytosol)
   Genes: WP_066719473.1

5. 2 keto 4 methylthiobutyrate transamination
   L-Aspartate + 2-keto-4-methylthiobutyrate => L-Methionine + Oxaloacetate  (cytosol)

6. L methionine S oxide reductase  H2O2
   Hydrogen peroxide + L-Methionine => H2O + L Methionine S oxide  (cytosol)
   Genes: WP_066724897.1

7. L methionine S oxide reductase  trdrd, EC 1.8.4.13, 1.8.4.14
   Reduced thioredoxin + L Methionine S oxide => H2O + L-Methionine + Oxidized thioredoxin  (cytosol)
   Genes: WP_066724897.1

Genes: WP_066727008.1, WP_066727054.1, WP_066718614.1, WP_066724897.1, WP_066719473.1

Subsystem: Amino acids and related molecules